A KEGG organism pathway
Organism: Odocoileus virginianus (white-tailed deer) (Eukaryotes > Animals > Mammals > Artiodactyla)
Projected from a reference pathway through KEGG orthologs, so not all of it need apply to this organism.

Reaction sequence 1:
1) N-Acylsphingosine => Galactosylceramide. UDP-alpha-D-galactose + N-Acylsphingosine <=> UDP + Galactosylceramide (R01500, EC 2.4.1.47). Catalysed by ceramide galactosyltransferase: UGT8 (110134601).
2) Galactosylceramide => Sulfatide. 3'-Phosphoadenylyl sulfate + Galactosylceramide <=> Adenosine 3',5'-bisphosphate + Sulfatide (R04017, EC 2.8.2.11). Catalysed by galactosylceramide sulfotransferase: GAL3ST1 (110146314).
3) New starting compound: 1-Alkyl-2-acylglycerol => Galactosyl-1-alkyl-2-acylglycerol. 1-Alkyl-2-acylglycerol + UDP-alpha-D-galactose <=> Galactosyl-1-alkyl-2-acylglycerol + UDP (R10804, EC 2.4.1.47). Catalysed by ceramide galactosyltransferase: UGT8.
4) Galactosyl-1-alkyl-2-acylglycerol => Seminolipid. 3'-Phosphoadenylyl sulfate + Galactosyl-1-alkyl-2-acylglycerol <=> Adenosine 3',5'-bisphosphate + Seminolipid (R10805, EC 2.8.2.11). Catalysed by galactosylceramide sulfotransferase: GAL3ST1.

Further reactions:
* 1-(1-Alkenyl)-sn-glycero-3-phosphocholine => sn-Glycero-3-phosphocholine. 1-(1-Alkenyl)-sn-glycero-3-phosphocholine + H2O <=> Aldehyde + sn-Glycero-3-phosphocholine (R02745, EC 3.3.2.2). Catalysed by alkenylglycerophosphocholine hydrolase: TMEM86B (110134910), TMEM86A (110137278).
* sn-Glycero-3-phosphoethanolamine => 1-(1-Alkenyl)-sn-glycero-3-phosphoethanolamine. 1-(1-Alkenyl)-sn-glycero-3-phosphoethanolamine + H2O <=> Aldehyde + sn-Glycero-3-phosphoethanolamine (R03415, EC 3.3.2.2). Catalysed by alkenylglycerophosphocholine hydrolase: TMEM86B, TMEM86A.
* 1-(1-Alkenyl)-sn-glycero-3-phosphoethanolamine => O-1-Alk-1-enyl-2-acyl-sn-glycero-3-phosphoethanolamine. Acyl-CoA + 1-(1-Alkenyl)-sn-glycero-3-phosphoethanolamine <=> CoA + O-1-Alk-1-enyl-2-acyl-sn-glycero-3-phosphoethanolamine (R04413, EC 2.3.1.121). Catalysed by lysophospholipid acyltransferase: LPCAT4 (110144210).
* O-1-Alk-1-enyl-2-acyl-sn-glycero-3-phosphoethanolamine => 1-(1-Alkenyl)-sn-glycero-3-phosphoethanolamine. O-1-Alk-1-enyl-2-acyl-sn-glycero-3-phosphoethanolamine + H2O <=> 1-(1-Alkenyl)-sn-glycero-3-phosphoethanolamine + Carboxylate (R07379, EC 3.1.1.4). Catalysed by secretory phospholipase A2: PLA2G3 (110123573), 110123966, PLA2G12A (110133752), PLA2G2F (110140643), PLA2G2D (110140644), 110140645, 110140647, 110140648, PLA2G2E (110140649), PLA2G2C (110140663), PLA2G5 (110140664), PLA2G1B (110144304), PLA2G12B (110149518); phospholipase B1, membrane-associated: PLB1 (110132778); cytosolic phospholipase A2: PLA2G4A (110140707), PLA2G4F (110146115), PLA2G4E (110146118), PLA2G4D (110146123), PLA2G4B (110146125); calcium-independent phospholipase A2: PLA2G6 (110138952); HRAS-like suppressor 3: PLAAT3 (110133600).
* 1-(1-Alkenyl)-sn-glycero-3-phosphoethanolamine => 1-(1-Alkenyl)-sn-glycerol. 1-(1-Alkenyl)-sn-glycero-3-phosphoethanolamine + H2O <=> 1-(1-Alkenyl)-sn-glycerol + Ethanolamine phosphate (R07380, EC 3.1.4.-). Catalysed by ectonucleotide pyrophosphatase/phosphodiesterase family member 6: ENPP6 (110126709).
* 1-(1-Alkenyl)-sn-glycero-3-phosphoethanolamine => 1-(1-Alkenyl)-sn-glycero-3-phosphate. 1-(1-Alkenyl)-sn-glycero-3-phosphoethanolamine + H2O <=> 1-(1-Alkenyl)-sn-glycero-3-phosphate + Ethanolamine (R07388, EC 3.1.4.39). Catalysed by ectonucleotide pyrophosphatase/phosphodiesterase family member 2: ENPP2 (110123856); lysophospholipase D: GDPD3 (110131732), GDPD1 (110142197).
* O-1-Alk-1-enyl-2-acyl-sn-glycero-3-phosphoethanolamine <=> 1-Alkenyl-2-acylglycerol. O-1-Alk-1-enyl-2-acyl-sn-glycero-3-phosphoethanolamine + CMP <=> 1-Alkenyl-2-acylglycerol + CDP-ethanolamine (R07384, EC 2.7.8.1). Catalysed by ethanolaminephosphotransferase: SELENOI (110150774).
* O-1-Alk-1-enyl-2-acyl-sn-glycero-3-phosphoethanolamine => 2-Acyl-1-(1-alkenyl)-sn-glycero-3-phosphate. O-1-Alk-1-enyl-2-acyl-sn-glycero-3-phosphoethanolamine + H2O <=> 2-Acyl-1-(1-alkenyl)-sn-glycero-3-phosphate + Ethanolamine (R07385, EC 3.1.4.4). Catalysed by phospholipase D1/2: PLD1 (110127741), PLD2 (110150163); phospholipase D3/4: PLD4 (110139661), PLD3 (110150082).
* 1-Alkyl-2-acetyl-sn-glycerol => 2-Acetyl-1-alkyl-sn-glycero-3-phosphocholine. CDP-choline + 1-Alkyl-2-acetyl-sn-glycerol <=> CMP + 2-Acetyl-1-alkyl-sn-glycero-3-phosphocholine (R04321, EC 2.7.8.2). Catalysed by diacylglycerol cholinephosphotransferase: CHPT1 (110129657).
* 2-Acetyl-1-alkyl-sn-glycero-3-phosphocholine => 1-Organyl-2-lyso-sn-glycero-3-phosphocholine. 2-Acetyl-1-alkyl-sn-glycero-3-phosphocholine + H2O <=> 1-Organyl-2-lyso-sn-glycero-3-phosphocholine + Acetate (R04452, EC 3.1.1.47). Catalysed by platelet-activating factor acetylhydrolase: PLA2G7 (110129372), PAFAH2 (110147615); platelet-activating factor acetylhydrolase IB subunit alpha: PAFAH1B1 (110147955); platelet-activating factor acetylhydrolase IB subunit beta/gamma: PAFAH1B3 (110123331), PAFAH1B2 (110133033).
* 1-Organyl-2-lyso-sn-glycero-3-phosphocholine => 2-Acetyl-1-alkyl-sn-glycero-3-phosphocholine. Acetyl-CoA + 1-Organyl-2-lyso-sn-glycero-3-phosphocholine <=> CoA + 2-Acetyl-1-alkyl-sn-glycero-3-phosphocholine (R03437, EC 2.3.1.67). Catalysed by lysophosphatidylcholine acyltransferase / lyso-PAF acetyltransferase: 110121905, LPCAT1 (110136157), LPCAT2 (110141580); lysophospholipid acyltransferase: LPCAT4.
* 1-Organyl-2-lyso-sn-glycero-3-phosphocholine => 1-Radyl-2-acyl-sn-glycero-3-phosphocholine. Acyl-CoA + 1-Organyl-2-lyso-sn-glycero-3-phosphocholine <=> CoA + 1-Radyl-2-acyl-sn-glycero-3-phosphocholine (R03438, EC 2.3.1.23). Catalysed by lysophosphatidylcholine acyltransferase / lyso-PAF acetyltransferase: 110121905, LPCAT1, LPCAT2.
* 1-Radyl-2-acyl-sn-glycero-3-phosphocholine => 1-Organyl-2-lyso-sn-glycero-3-phosphocholine. 1-Radyl-2-acyl-sn-glycero-3-phosphocholine + H2O <=> 1-Organyl-2-lyso-sn-glycero-3-phosphocholine + Carboxylate (R07387, EC 3.1.1.4). Catalysed by secretory phospholipase A2: PLA2G3, 110123966, PLA2G12A, PLA2G2F, PLA2G2D, 110140645, 110140647, 110140648, PLA2G2E, PLA2G2C, PLA2G5, PLA2G1B, PLA2G12B; phospholipase B1, membrane-associated: PLB1; cytosolic phospholipase A2: PLA2G4A, PLA2G4F, PLA2G4E, PLA2G4D, PLA2G4B; calcium-independent phospholipase A2: PLA2G6; HRAS-like suppressor 3: PLAAT3.
* 2-Acyl-1-alkyl-sn-glycero-3-phosphate => 1-Alkyl-2-acylglycerol. 2-Acyl-1-alkyl-sn-glycero-3-phosphate + H2O <=> 1-Alkyl-2-acylglycerol + Orthophosphate (R04162, EC 3.1.3.4). Catalysed by phospholipid phosphatase: PLPP1 (110136995), PLPP2 (110142288), PLPP3 (110144216).
* 1-Alkyl-2-acylglycerol => 1-Alkyl-2-acylglycerophosphoethanolamine. CDP-ethanolamine + 1-Alkyl-2-acylglycerol <=> CMP + 1-Alkyl-2-acylglycerophosphoethanolamine (R06364, EC 2.7.8.1). Catalysed by ethanolaminephosphotransferase: SELENOI.
* 1-Alkyl-2-acylglycerophosphoethanolamine => O-1-Alk-1-enyl-2-acyl-sn-glycero-3-phosphoethanolamine. 1-Alkyl-2-acylglycerophosphoethanolamine + 2 Ferrocytochrome b5 + Oxygen + 2 H+ <=> O-1-Alk-1-enyl-2-acyl-sn-glycero-3-phosphoethanolamine + 2 Ferricytochrome b5 + 2 H2O (R04571, EC 1.14.19.77). Catalysed by plasmanylethanolamine desaturase: PEDS1 (110134253).
* 1-Alkyl-2-acylglycerol => 1-Radyl-2-acyl-sn-glycero-3-phosphocholine. 1-Alkyl-2-acylglycerol + CDP-choline <=> 1-Radyl-2-acyl-sn-glycero-3-phosphocholine + CMP (R07389, EC 2.7.8.2). Catalysed by diacylglycerol cholinephosphotransferase: CHPT1.
* Acylglycerone phosphate => O-Alkylglycerone phosphate. Acylglycerone phosphate + Long-chain alcohol <=> O-Alkylglycerone phosphate + Long-chain acid anion (R04311, EC 2.5.1.26). Catalysed by alkyldihydroxyacetonephosphate synthase: AGPS (110139297).

The pathway described above: Ether lipid metabolism - Odocoileus virginianus (white-tailed deer)
KEGG pathway ovr00565
Class: Metabolism > Lipid metabolism

Modules complete in this genome:
* Sulfoglycolipids biosynthesis, ceramide/1-alkyl-2-acylglycerol => sulfatide/seminolipid (M00067)
